Other glycan degradation - Thermococcus sibiricus
KEGG pathway tsi00511
Organism: Thermococcus sibiricus (Prokaryotes > Archaea > Methanobacteriota > Thermococcus)
Projected from a reference pathway through KEGG orthologs, so not all of it need apply to this organism.
Class: Metabolism > Glycan biosynthesis and metabolism

Genes:
  TSIB_0324: Beta-galactosidase [K01190; EC 3.2.1.23]
  TSIB_0334: Beta-glucosidase [K01190; EC 3.2.1.23]
